EMBL GEMs Kyrpidia tusciae DSM 2912: Fructose and mannose metabolism
Organism: Kyrpidia tusciae DSM 2912
3 reactions and 4 genes.
The model file names no subsystems; reactions are grouped by the subsystem or pathway that their identifiers have in BiGG, VMH, KEGG or MetaCyc, so a group may be only a fragment of its pathway.

1. D Fructose 1 phosphate D glyceraldehyde 3 phosphate lyase, EC 4.1.2.13
   D-Fructose 1-phosphate <-> Dihydroxyacetone phosphate + D-Glyceraldehyde  (cytosol)
   Genes: WP_083780268.1

2. Mannose 1 phosphate guanylyltransferase, EC 2.7.7.13
   GTP + H+ + D-Mannose 1-phosphate -> GDP-D-mannose + Diphosphate  (cytosol)
   Genes: WP_083780008.1 or WP_083780059.1

3. D sorbitol dehydrogenase  D fructose producing, EC 1.1.1.15
   NAD+ + D-Sorbitol -> D-Fructose + H+ + NADH  (cytosol)
   Genes: WP_013074402.1